Organism: Fannyhessea vaginae DSM 15829. Proteins placed by automatic annotation (unreviewed entries).

Member: ribonucleoside-diphosphate reductase (EC 1.17.4.1). Genes: HMPREF0091_10100 (F1T5L9), HMPREF0091_10102 (F1T5M1)
  a 2'-deoxyribonucleoside 5'-diphosphate + [thioredoxin]-disulfide + H2O = a ribonucleoside 5'-diphosphate + [thioredoxin]-dithiol [RHEA:23252]

Pathway: DNA replication (genetic information processing) in Fannyhessea vaginae DSM 15829.
